A KEGG organism pathway
Organism: Chryseobacterium rhizoplanae (Prokaryotes > Bacteria > Bacteroidota > Chryseobacterium)
Derived from the reference map by orthology, which does not show that the pathway is active here.

## Reaction sequence 1
1) Pyruvate + Thiamin diphosphate => 2-(alpha-Hydroxyethyl)thiamine diphosphate. Pyruvate + Thiamin diphosphate <=> 2-(alpha-Hydroxyethyl)thiamine diphosphate + CO2 (R00014, EC 1.2.4.1). Catalysed by pyruvate dehydrogenase E1 component subunit alpha: pdhA (KB553_02380); pyruvate dehydrogenase E1 component subunit beta: KB553_10850.
2) 2-(alpha-Hydroxyethyl)thiamine diphosphate + Enzyme N6-(lipoyl)lysine <=> [Dihydrolipoyllysine-residue acetyltransferase] S-acetyldihydrolipoyllysine + Thiamin diphosphate (R03270, EC 1.2.4.1). Catalysed by pyruvate dehydrogenase E1 component subunit alpha: pdhA; pyruvate dehydrogenase E1 component subunit beta: KB553_10850.
3) [Dihydrolipoyllysine-residue acetyltransferase] S-acetyldihydrolipoyllysine <=> Acetyl-CoA + Enzyme N6-(dihydrolipoyl)lysine. Acetyl-CoA + Enzyme N6-(dihydrolipoyl)lysine <=> CoA + [Dihydrolipoyllysine-residue acetyltransferase] S-acetyldihydrolipoyllysine (R02569, EC 2.3.1.12). Catalysed by pyruvate dehydrogenase E2 component (dihydrolipoyllysine-residue acetyltransferase): KB553_02385.
  Alternative to steps 1-3: Pyruvate => Acetyl-CoA. Pyruvate + CoA + NAD+ <=> Acetyl-CoA + CO2 + NADH + H+ (R00209, EC 1.2.1.104). Catalysed by pyruvate dehydrogenase E1 component subunit alpha: pdhA; pyruvate dehydrogenase E1 component subunit beta: KB553_10850; dihydrolipoyl dehydrogenase: lpdA (KB553_05070), lpdA (KB553_06925); pyruvate dehydrogenase E2 component (dihydrolipoyllysine-residue acetyltransferase): KB553_02385.
4) Enzyme N6-(dihydrolipoyl)lysine <=> Enzyme N6-(lipoyl)lysine. Enzyme N6-(dihydrolipoyl)lysine + NAD+ <=> Enzyme N6-(lipoyl)lysine + NADH + H+ (R07618, EC 1.8.1.4). Catalysed by dihydrolipoyl dehydrogenase: lpdA.

## Reaction sequence 2
1) Phosphoenolpyruvate + CO2 => Oxaloacetate. Orthophosphate + Oxaloacetate <=> H2O + Phosphoenolpyruvate + CO2 (R00345, EC 4.1.1.31). Catalysed by phosphoenolpyruvate carboxylase: KB553_00245.
2) Oxaloacetate <=> (S)-Malate. (S)-Malate + NAD+ <=> Oxaloacetate + NADH + H+ (R00342, EC 1.1.1.37). Catalysed by malate dehydrogenase: KB553_08860.

## Further reactions
  (S)-Malate <=> Pyruvate + CO2. (S)-Malate + NADP+ <=> Pyruvate + CO2 + NADPH + H+ (R00216, EC 1.1.1.40). Catalysed by malate dehydrogenase (oxaloacetate-decarboxylating)(NADP+): KB553_19180.
  Phosphoenolpyruvate => Pyruvate. ATP + Pyruvate <=> ADP + Phosphoenolpyruvate (R00200, EC 2.7.1.40). Catalysed by pyruvate kinase: pyk (KB553_12680).
  Acetate <=> Acetyl adenylate. ATP + Acetate <=> Diphosphate + Acetyl adenylate (R00316, EC 6.2.1.1). Catalysed by acetyl-CoA synthetase: acs (KB553_00410).
  Acetyl adenylate <=> Acetyl-CoA. Acetyl adenylate + CoA <=> AMP + Acetyl-CoA (R00236, EC 6.2.1.1). Catalysed by acetyl-CoA synthetase: acs.
  Acetyl-CoA => Acetoacetyl-CoA. 2 Acetyl-CoA <=> CoA + Acetoacetyl-CoA (R00238, EC 2.3.1.9). Catalysed by acetyl-CoA C-acetyltransferase: KB553_02455, KB553_04540, KB553_16990.
  Acetyl-CoA => (S)-Malate. (S)-Malate + CoA <=> Acetyl-CoA + H2O + Glyoxylate (R00472, EC 2.3.3.9). Catalysed by malate synthase: aceB (KB553_11020).
  Pyruvate => Acetate. Pyruvate + Ubiquinone + H2O <=> Acetate + Ubiquinol + CO2 (R03145, EC 1.2.5.1). Catalysed by pyruvate dehydrogenase (quinone): KB553_14425.
  Acetate <=> Acetyl-CoA. Succinyl-CoA + Acetate <=> Acetyl-CoA + Succinate (R10343, EC 2.8.3.18). Catalysed by succinyl-CoA:acetate CoA-transferase: KB553_20850.
  Acetyl-CoA => Malonyl-CoA. ATP + Acetyl-CoA + HCO3- <=> ADP + Orthophosphate + Malonyl-CoA (R00742, EC 6.4.1.2). Catalysed by acetyl-CoA carboxylase, biotin carboxylase subunit: accC (KB553_13100); acetyl-CoA carboxylase carboxyl transferase subunit alpha: KB553_13150; acetyl-CoA carboxylase carboxyl transferase subunit beta: accD (KB553_16060); acetyl-CoA carboxylase biotin carboxyl carrier protein: accB (KB553_13095).
  Acetyl-CoA => alpha-Isopropylmalate. alpha-Isopropylmalate + CoA <=> Acetyl-CoA + 3-Methyl-2-oxobutanoic acid + H2O (R01213, EC 2.3.3.13). Catalysed by 2-isopropylmalate synthase: KB553_03335.
  Oxaloacetate <=> Phosphoenolpyruvate. ATP + Oxaloacetate <=> ADP + Phosphoenolpyruvate + CO2 (R00341, EC 4.1.1.49). Catalysed by phosphoenolpyruvate carboxykinase (ATP): pckA (KB553_09430), pckA (KB553_17675).
  Phosphoenolpyruvate => Pyruvate. Nucleoside triphosphate + Pyruvate <=> NDP + Phosphoenolpyruvate (R02320, EC 2.7.1.40). Catalysed by pyruvate kinase: pyk.
  (S)-Malate <=> Fumarate. (S)-Malate <=> Fumarate + H2O (R01082, EC 4.2.1.2). Catalysed by fumarate hydratase, class I: KB553_14305; fumarate hydratase, class II: fumC (KB553_14310).
  (S)-Malate <=> Oxaloacetate. (S)-Malate + FAD <=> Oxaloacetate + FADH2 (R01257, EC 1.1.5.4). Catalysed by malate dehydrogenase (quinone): mqo (KB553_20110).
  Ethanol <=> Acetaldehyde. Ethanol + NADP+ <=> Acetaldehyde + NADPH + H+ (R00746, EC 1.1.1.2). Catalysed by alcohol dehydrogenase (NADP+): KB553_12315.
  Acetaldehyde <=> Acetate. Acetaldehyde + NAD+ + H2O <=> Acetate + NADH + H+ (R00710, EC 1.2.1.3). Catalysed by aldehyde dehydrogenase (NAD+): KB553_04760.
  Acetaldehyde <=> Acetate. Acetaldehyde + NADP+ + H2O <=> Acetate + NADPH + H+ (R00711, EC 1.2.1.-). Catalysed by aldehyde dehydrogenase: KB553_08545.
  Ethanol <=> Acetaldehyde. Ethanol + NAD+ <=> Acetaldehyde + NADH + H+ (R00754, EC 1.1.1.1). Catalysed by alcohol dehydrogenase, propanol-preferring: adhP (KB553_08540).
  (R)-S-Lactoylglutathione => (R)-Lactate. (R)-S-Lactoylglutathione + H2O <=> Glutathione + (R)-Lactate (R01736, EC 3.1.2.6). Catalysed by hydroxyacylglutathione hydrolase: KB553_06515, KB553_11355, KB553_14445.
  (R)-S-Lactoylglutathione <=> Methylglyoxal. (R)-S-Lactoylglutathione <=> Glutathione + Methylglyoxal (R02530, EC 4.4.1.5). Catalysed by lactoylglutathione lyase: KB553_19825, KB553_19985, KB553_08825.

This pathway is Pyruvate metabolism - Chryseobacterium rhizoplanae.
KEGG pathway crhi00620
Class: Metabolism > Carbohydrate metabolism

## Modules complete in this genome
  CAM (Crassulacean acid metabolism), dark (M00168)
  Pyruvate oxidation, pyruvate => acetyl-CoA (M00307)
